Protein lipoylation via exogenous pathway in Viridibacillus arenosi FSL R5-213

Class: Protein modification. Proteins placed by automatic annotation (unreviewed entries).

Sub-pathway: protein N(6)-(lipoyl)lysine from lipoate
Step 1 of 2: lipoate--protein ligase (EC 6.3.1.20). Genes: C176_17801 (W4ENC1)
  L-lysyl-[lipoyl-carrier protein] + (R)-lipoate + ATP = N(6)-[(R)-lipoyl]-L-lysyl-[lipoyl-carrier protein] + AMP + diphosphate + H(+) [RHEA:49288]
